Organism: Paraburkholderia phenazinium. Proteins placed by automatic annotation (unreviewed entries).

Sub-pathway: phosphatidate from CDP-diacylglycerol
Step 1 of 1: CDP-diacylglycerol diphosphatase (EC 3.6.1.26). Genes: SAMN05444165_1470 (A0A1N6HMK3)
  a CDP-1,2-diacyl-sn-glycerol + H2O = a 1,2-diacyl-sn-glycero-3-phosphate + CMP + 2 H(+) [RHEA:15221]

Pathway: CDP-diacylglycerol degradation (phospholipid metabolism) in Paraburkholderia phenazinium.
